Organism: Sphingorhabdus contaminans. Proteins placed by automatic annotation (unreviewed entries).

Member: glucose-6-phosphate isomerase (EC 5.3.1.9). Genes: pgi (FOM92_04435, A0A553WIZ0)
  alpha-D-glucose 6-phosphate = beta-D-fructose 6-phosphate [RHEA:11816]
Member: triose-phosphate isomerase (EC 5.3.1.1). Genes: tpiA (FOM92_04260, A0A553WIX6)
  D-glyceraldehyde 3-phosphate = dihydroxyacetone phosphate [RHEA:18585]
Member: phosphoenolpyruvate carboxykinase (ATP) (EC 4.1.1.49). Genes: pckA (FOM92_02740, A0A553WI54)
  oxaloacetate + ATP = phosphoenolpyruvate + ADP + CO2 [RHEA:18617]

Pathway: gluconeogenesis (carbohydrate biosynthesis) in Sphingorhabdus contaminans.
